One subsystem of Gut microbiome atlas model msp_0309, a genome-scale metabolic model of unclassified Blautia (metagenomic species pangenome msp_0309): 165 reactions.
The model file names no subsystems; reactions are grouped by the subsystem or pathway that their identifiers have in BiGG, VMH, KEGG or MetaCyc, so a group may be only a fragment of its pathway.

1. cytochrome-c oxidase (2 protons translocated), EC 1.9.3.1
   0.5 O2 [cytosol] + 4 H+ [cytosol] + 2 Cytochrome c2+ [cytosol] → H2O [cytosol] + 2 Cytochrome c3+ [cytosol] + 2 H+ [extracellularC]

2. t_Cl
   Cl- [boundary] ⇌ Cl- [cytosol]

3. t_Sulfate
   Sulfate [boundary] ⇌ Sulfate [cytosol]

4. t_Cu2+
   Cu2+ [boundary] ⇌ Cu2+ [cytosol]

5. t_Mg
   Mg [boundary] ⇌ Mg [cytosol]

6. t_Ca2+
   Ca2+ [boundary] ⇌ Ca2+ [cytosol]

7. t_NH3
   NH3 [boundary] ⇌ NH3 [cytosol]

8. t_H2O
   H2O [boundary] ⇌ H2O [cytosol]

9. t_Biomass
   Biomass [boundary] ⇌ Biomass [cytosol]

10. t_Butyrate
   Butyrate [boundary] ⇌ Butyrate [cytosol]

11. t_D-Lactate
   D-Lactate [boundary] ⇌ D-Lactate [cytosol]

12. t_Ethanol
   Ethanol [boundary] ⇌ Ethanol [cytosol]

13. t_Formate
   Formate [boundary] ⇌ Formate [cytosol]

14. t_H2
   H2 [boundary] ⇌ H2 [cytosol]

15. t_L-Lactate
   L-Lactate [boundary] ⇌ L-Lactate [cytosol]

16. t_Nitrite
   Nitrite [boundary] ⇌ Nitrite [cytosol]

17. t_Phosphate
   Phosphate [boundary] ⇌ Phosphate [cytosol]

18. t_Propionate
   Propionate [boundary] ⇌ Propionate [cytosol]

19. t_O2
   O2 [boundary] ⇌ O2 [cytosol]

20. t_D-Glucose
   D-Glucose [boundary] ⇌ D-Glucose [cytosol]

21. t_CO2
   CO2 [boundary] ⇌ CO2 [cytosol]

22. t_Acetate
   Acetate [boundary] ⇌ Acetate [cytosol]

23. t_Succinate
   Succinate [boundary] ⇌ Succinate [cytosol]

24. t_H2S
   H2S [boundary] ⇌ H2S [cytosol]

25. t_Fe2
   Fe2+ [boundary] ⇌ Fe2+ [cytosol]

26. t_fe3
   fe3 [boundary] ⇌ fe3 [cytosol]

27. t_Acetaldehyde
   Acetaldehyde [boundary] ⇌ Acetaldehyde [cytosol]

28. t_Adenosine
   Adenosine [boundary] ⇌ Adenosine [cytosol]

29. t_AMP
   AMP [boundary] ⇌ AMP [cytosol]

30. t_Amylotriose
   Amylotriose [boundary] ⇌ Amylotriose [cytosol]

31. t_BIOT
   BIOT [boundary] ⇌ BIOT [cytosol]

32. t_Choline
   Choline [boundary] ⇌ Choline [cytosol]

33. t_Cytidine
   Cytidine [boundary] ⇌ Cytidine [cytosol]

34. t_Cytosine
   Cytosine [boundary] ⇌ Cytosine [cytosol]

35. t_DAlanine
   D-Alanine [boundary] ⇌ D-Alanine [cytosol]

36. t_Deoxyadenosine
   Deoxyadenosine [boundary] ⇌ Deoxyadenosine [cytosol]

37. t_Deoxycytidine
   Deoxycytidine [boundary] ⇌ Deoxycytidine [cytosol]

38. t_Deoxyguanosine
   Deoxyguanosine [boundary] ⇌ Deoxyguanosine [cytosol]

39. t_Deoxyinosine
   Deoxyinosine [boundary] ⇌ Deoxyinosine [cytosol]

40. t_Deoxyuridine
   Deoxyuridine [boundary] ⇌ Deoxyuridine [cytosol]

41. t_DRibose
   D-Ribose [boundary] ⇌ D-Ribose [cytosol]

42. t_DSerine
   D-Serine [boundary] ⇌ D-Serine [cytosol]

43. t_Glycerol
   Glycerol [boundary] ⇌ Glycerol [cytosol]

44. t_GSH
   GSH [boundary] ⇌ GSH [cytosol]

45. t_Guanine
   Guanine [boundary] ⇌ Guanine [cytosol]

46. t_H2S2O3
   H2S2O3 [boundary] ⇌ H2S2O3 [cytosol]

47. t_Heme
   Heme [boundary] ⇌ Heme [cytosol]

48. t_Homocysteine
   Homocysteine [boundary] ⇌ Homocysteine [cytosol]

49. t_HYXN
   HYXN [boundary] ⇌ HYXN [cytosol]

50. t_Inosine
   Inosine [boundary] ⇌ Inosine [cytosol]

51. t_LACT
   LACT [boundary] ⇌ LACT [cytosol]

52. t_LAlanine
   L-Alanine [boundary] ⇌ L-Alanine [cytosol]

53. t_LArabinose
   L-Arabinose [boundary] ⇌ L-Arabinose [cytosol]

54. t_LArginine
   L-Arginine [boundary] ⇌ L-Arginine [cytosol]

55. t_LAsparagine
   L-Asparagine [boundary] ⇌ L-Asparagine [cytosol]

56. t_LAspartate
   L-Aspartate [boundary] ⇌ L-Aspartate [cytosol]

57. t_LCysteine
   L-Cysteine [boundary] ⇌ L-Cysteine [cytosol]

58. t_LGlutamate
   L-Glutamate [boundary] ⇌ L-Glutamate [cytosol]

59. t_LGlutamine
   L-Glutamine [boundary] ⇌ L-Glutamine [cytosol]

60. t_LHistidine
   L-Histidine [boundary] ⇌ L-Histidine [cytosol]

61. t_LInositol
   L-Inositol [boundary] ⇌ L-Inositol [cytosol]

62. t_LIsoleucine
   L-Isoleucine [boundary] ⇌ L-Isoleucine [cytosol]

63. t_LLeucine
   L-Leucine [boundary] ⇌ L-Leucine [cytosol]

64. t_LLysine
   L-Lysine [boundary] ⇌ L-Lysine [cytosol]

65. t_LMethionine
   L-Methionine [boundary] ⇌ L-Methionine [cytosol]

66. t_LPhenylalanine
   L-Phenylalanine [boundary] ⇌ L-Phenylalanine [cytosol]

67. t_LThreonine
   L-Threonine [boundary] ⇌ L-Threonine [cytosol]

68. t_LTryptophan
   L-Tryptophan [boundary] ⇌ L-Tryptophan [cytosol]

69. t_LTyrosine
   L-Tyrosine [boundary] ⇌ L-Tyrosine [cytosol]

70. t_LValine
   L-Valine [boundary] ⇌ L-Valine [cytosol]

71. t_Maltose
   Maltose [boundary] ⇌ Maltose [cytosol]

72. t_Niacin
   Niacin [boundary] ⇌ Niacin [cytosol]

73. t_Ornithine
   Ornithine [boundary] ⇌ Ornithine [cytosol]

74. t_PPi
   PPi [boundary] ⇌ PPi [cytosol]

75. t_Pyridoxol
   Pyridoxol [boundary] ⇌ Pyridoxol [cytosol]

76. t_XAN
   XAN [boundary] ⇌ XAN [cytosol]

77. t_1,3Propanediol
   1,3-Propanediol [boundary] ⇌ 1,3-Propanediol [cytosol]

78. t_5Deoxyadenosine
   5'-Deoxyadenosine [boundary] ⇌ 5'-Deoxyadenosine [cytosol]

79. t_Acetoacetate
   Acetoacetate [boundary] ⇌ Acetoacetate [cytosol]

80. t_BET
   BET [boundary] ⇌ BET [cytosol]

81. t_Calomide
   Calomide [boundary] ⇌ Calomide [cytosol]

82. t_Cbl
   Cbl [boundary] ⇌ Cbl [cytosol]

83. t_Citrate
   Citrate [boundary] ⇌ Citrate [cytosol]

84. t_CysGly
   Cys-Gly [boundary] ⇌ Cys-Gly [cytosol]

85. t_Glycine
   Glycine [boundary] ⇌ Glycine [cytosol]

86. t_Glycolaldehyde
   Glycolaldehyde [boundary] ⇌ Glycolaldehyde [cytosol]

87. t_LProline
   L-Proline [boundary] ⇌ L-Proline [cytosol]

88. t_Maltohexaose
   Maltohexaose [boundary] ⇌ Maltohexaose [cytosol]

89. t_Methanol
   Methanol [boundary] ⇌ Methanol [cytosol]

90. t_NAcetylDglucosamine
   N-Acetyl-D-glucosamine [boundary] ⇌ N-Acetyl-D-glucosamine [cytosol]

91. t_Putrescine
   Putrescine [boundary] ⇌ Putrescine [cytosol]

92. t_Pyridoxal
   Pyridoxal [boundary] ⇌ Pyridoxal [cytosol]

93. t_Riboflavin
   Riboflavin [boundary] ⇌ Riboflavin [cytosol]

94. t_Salicin
   Salicin [boundary] ⇌ Salicin [cytosol]

95. t_Sorbitol
   Sorbitol [boundary] ⇌ Sorbitol [cytosol]

96. t_Spermidine
   Spermidine [boundary] ⇌ Spermidine [cytosol]

97. t_Sucrose
   Sucrose [boundary] ⇌ Sucrose [cytosol]

98. t_Taurine
   Taurine [boundary] ⇌ Taurine [cytosol]

99. t_Thiamin
   Thiamin [boundary] ⇌ Thiamin [cytosol]

100. t_Thyminose
   Thyminose [boundary] ⇌ Thyminose [cytosol]

101. t_TRHL
   TRHL [boundary] ⇌ TRHL [cytosol]

102. t_Tryptamine
   Tryptamine [boundary] ⇌ Tryptamine [cytosol]

103. t_Tyramine
   Tyramine [boundary] ⇌ Tyramine [cytosol]

104. t_Uracil
   Uracil [boundary] ⇌ Uracil [cytosol]

105. t_Uridine
   Uridine [boundary] ⇌ Uridine [cytosol]

106. t_Ursin
   Ursin [boundary] ⇌ Ursin [cytosol]

107. t_Mn2+
   Mn2+ [boundary] ⇌ Mn2+ [cytosol]

108. t_Formaldehyde
   Formaldehyde [boundary] ⇌ Formaldehyde [cytosol]

109. t_Fumarate
   Fumarate [boundary] ⇌ Fumarate [cytosol]

110. t_Oxidized glutathione
   Oxidized glutathione [boundary] ⇌ Oxidized glutathione [cytosol]

111. t_Adenine
   Adenine [boundary] ⇌ Adenine [cytosol]

112. t_Nicotinamide
   Nicotinamide [boundary] ⇌ Nicotinamide [cytosol]

113. t_Co2+
   Co2+ [boundary] ⇌ Co2+ [cytosol]

114. t_D-Glutamate
   D-Glutamate [boundary] ⇌ D-Glutamate [cytosol]

115. t_Nitrate
   Nitrate [boundary] ⇌ Nitrate [cytosol]

116. t_Chorismate
   Chorismate [boundary] ⇌ Chorismate [cytosol]

117. t_Folate
   Folate [boundary] ⇌ Folate [cytosol]

118. t_N-Acetyl-D-mannosamine
   N-Acetyl-D-mannosamine [boundary] ⇌ N-Acetyl-D-mannosamine [cytosol]

119. t_Siroheme
   Siroheme [boundary] ⇌ Siroheme [cytosol]

120. t_Menaquinone 7
   Menaquinone 7 [boundary] ⇌ Menaquinone 7 [cytosol]

121. NADH dehydrogenase (menaquinone-7 & 4 protons), EC 1.6.5.3
   NADH [cytosol] + 5 H+ [cytosol] + Menaquinone 7 [cytosol] → NAD [cytosol] + mql7 [cytosol] + 4 H+ [extracellularC]

122. NADH dehydrogenase (Menaquinone 7 & 2 protons)
   NADH [cytosol] + 3 H+ [cytosol] + Menaquinone 7 [cytosol] → NAD [cytosol] + mql7 [cytosol] + 2 H+ [extracellularC]

123. t_2-Demethylmenaquinone 8
   2-Demethylmenaquinone 8 [boundary] ⇌ 2-Demethylmenaquinone 8 [cytosol]

124. NADH dehydrogenase (demethylmenaquinone-8 & 3 protons) (periplasm), EC 1.6.5.3
   NADH [cytosol] + 2-Demethylmenaquinone 8 [cytosol] + H+ [extracellularC] → NAD [cytosol] + 2-Demethylmenaquinol 8 [cytosol]

125. NADH dehydrogenase (demethylmenaquinone-8 & 2.8 protons), EC 1.6.5.3
   NADH [cytosol] + 3.8 H+ [cytosol] + 2-Demethylmenaquinone 8 [cytosol] → NAD [cytosol] + 2-Demethylmenaquinol 8 [cytosol] + 2.8 H+ [extracellularC]

126. t_Menaquinone 8
   Menaquinone 8 [boundary] ⇌ Menaquinone 8 [cytosol]

127. NADH dehydrogenase (menaquinone-8 & 3 protons) (periplasm), EC 1.6.5.3
   NADH [cytosol] + 4 H+ [cytosol] + Menaquinone 8 [cytosol] → NAD [cytosol] + Menaquinol 8 [cytosol] + 3 H+ [extracellularC]

128. NADH dehydrogenase (menaquinone-8 & 2 protons), EC 1.6.5.3
   NADH [cytosol] + 3 H+ [cytosol] + Menaquinone 8 [cytosol] → NAD [cytosol] + Menaquinol 8 [cytosol] + 2 H+ [extracellularC]

129. t_Ubiquinone-8
   Ubiquinone-8 [boundary] ⇌ Ubiquinone-8 [cytosol]

130. t_2-Oxobutyrate
   2-Oxobutyrate [boundary] ⇌ 2-Oxobutyrate [cytosol]

131. t_3MOP
   3MOP [boundary] ⇌ 3MOP [cytosol]

132. t_ABEE
   ABEE [boundary] ⇌ ABEE [cytosol]

133. t_Neu5Ac
   Neu5Ac [boundary] ⇌ Neu5Ac [cytosol]

134. t_Glycerol-3-phosphate
   Glycerol-3-phosphate [boundary] ⇌ Glycerol-3-phosphate [cytosol]

135. t_H+
   H+ [boundary] ⇌ H+ [cytosol]

136. t_indol
   indol [boundary] ⇌ indol [cytosol]

137. t_Nicotinamide ribonucleotide
   Nicotinamide ribonucleotide [boundary] ⇌ Nicotinamide ribonucleotide [cytosol]

138. t_PAN
   PAN [boundary] ⇌ PAN [cytosol]

139. t_Pyridoxal phosphate
   Pyridoxal phosphate [boundary] ⇌ Pyridoxal phosphate [cytosol]

140. t_Zn2+
   Zn2+ [boundary] ⇌ Zn2+ [cytosol]

141. t_1,2-Diacyl-sn-glycerol dioctadecanoyl
   1,2-Diacyl-sn-glycerol dioctadecanoyl [boundary] ⇌ 1,2-Diacyl-sn-glycerol dioctadecanoyl [cytosol]

142. t_meso-2,6-Diaminopimelate
   meso-2,6-Diaminopimelate [boundary] ⇌ meso-2,6-Diaminopimelate [cytosol]

143. t_L-Serine
   L-Serine [boundary] ⇌ L-Serine [cytosol]

144. t_D-Fructose
   D-Fructose [boundary] ⇌ D-Fructose [cytosol]

145. t_D-Mannose
   D-Mannose [boundary] ⇌ D-Mannose [cytosol]

146. t_Cholesterol
   Cholesterol [boundary] ⇌ Cholesterol [cytosol]

147. t_Arachidonate
   Arachidonate [boundary] ⇌ Arachidonate [cytosol]

148. t_beta D-Galactose
   beta D-Galactose [boundary] ⇌ beta D-Galactose [cytosol]

149. t_L-Fucose
   L-Fucose [boundary] ⇌ L-Fucose [cytosol]

150. t_Arabinan
   Arabinan [boundary] ⇌ Arabinan [cytosol]

151. t_Starch
   Starch [boundary] ⇌ Starch [cytosol]

152. t_octanoate
   octanoate [boundary] ⇌ octanoate [cytosol]

153. t_Melibiose
   Melibiose [boundary] ⇌ Melibiose [cytosol]

154. t_Amylose
   Amylose [boundary] ⇌ Amylose [cytosol]

155. t_Raffinose_Melitose
   Melitose [boundary] ⇌ Melitose [cytosol]

156. t_Isovaleric_acid
   Isovaleric acid [boundary] ⇌ Isovaleric acid [cytosol]

157. t_H2O2
   H2O2 [boundary] ⇌ H2O2 [cytosol]

158. t_Nitric_oxide
   NO [boundary] ⇌ NO [cytosol]

159. NADH dehydrogenase (ubiquinone-8 & 3 protons) (periplasm), EC 1.6.5.3
   NADH [cytosol] + 4 H+ [cytosol] + Ubiquinone-8 [cytosol] → NAD [cytosol] + Ubiquinol-8 [cytosol] + 3 H+ [extracellularC]

160. NADH:ubiquinone oxidoreductase, EC 1.6.5.3, 1.6.99.3
   QH2 [cytosol] → Q [cytosol] + 2 H+ [extracellularC]

161. NADH dehydrogenase (ubiquinone-8 & 4 protons), EC 1.6.5.3
   NADH [cytosol] + 5 H+ [cytosol] + Ubiquinone-8 [cytosol] → NAD [cytosol] + Ubiquinol-8 [cytosol] + 4 H+ [extracellularC]

162. NADH dehydrogenase (methylmenaquinone-7 & 4 protons), EC 1.6.5.3
   NADH [cytosol] + 5 H+ [cytosol] + methylmenaquinone 7 [cytosol] → NAD [cytosol] + methymenaquinol 7 [cytosol] + 4 H+ [extracellularC]

163. NADH dehydrogenase (ubiquinone-8 & 3.5 protons), EC 1.6.5.3
   NADH [cytosol] + 4.5 H+ [cytosol] + Ubiquinone-8 [cytosol] → NAD [cytosol] + Ubiquinol-8 [cytosol] + 3.5 H+ [extracellularC]

164. t_Sulfite
   Sulfite [boundary] ⇌ Sulfite [cytosol]

165. t_Nitrogen
   N2 [boundary] ⇌ N2 [cytosol]

Subsystem: Transport